# Hsd17b1
Organism: Rattus norvegicus (translated from human by orthology)
Identifier: P51657
Protein name: Estradiol 17-beta-dehydrogenase 1

Regulation collected from pathway and interaction resources:
1. Tfap2a represses transcription of Hsd17b1 [ExTRI, RegNetwork, TRED, TRRUST, DoRothEA confidence A; PMID 10419022, 9231796]
2. Gata3 represses transcription of Hsd17b1 [TFactS, TRRUST, DoRothEA confidence D; PMID 9231796]
3. Rela represses transcription of Hsd17b1 [ExTRI, NTNU.Curated; PMID 15072545]
4. Sp1 (Transcription factor Sp1) induces transcription of Hsd17b1 [RegNetwork, TFactS, TRED, TRRUST, DoRothEA confidence A; PMID 9231796]
5. Transcription factors without a cited paper, each represses transcription of Hsd17b1: Gata2 [TFactS]
6. Transcription factors without a cited paper, each induces transcription of Hsd17b1: Sp3 [RegNetwork, TFactS, TRED, TRRD, DoRothEA confidence A]
7. Binding partners, no direction known: Hsd17b1 [HINT, HPRD; PMID 30148957, 30768851, 36634828, 7663947, 8805577, 9525918, 9927655]